Ubiquinone biosynthesis in Thiopseudomonas alkaliphila B4199

Genome GCF_001267175.1 (Gammaproteobacteria); 8 of 9 orthologous groups present.

- UbiC, Chorismate lyase (COG3161; EC 4.1.3.40): AKN87_RS09615 (WP_199533066.1, 192 aa)
- UbiA, 4-hydroxybenzoate polyprenyltransferase (COG0382; EC 2.5.1.39): AKN87_RS09610 (WP_053103294.1, 294 aa)
- UbiD, 3-polyprenyl-4-hydroxybenzoate decarboxylase catalytic subunit (COG0043; EC 4.1.1.98): AKN87_RS09005 (WP_053103209.1, 488 aa)
- UbiX, 3-polyprenyl-4-hydroxybenzoate decarboxylase partner subunit (COG0163; EC 2.5.1.129): AKN87_RS06520 (WP_053100456.1, 210 aa)
- UbiH, 2-polyprenyl-6-methoxyphenol hydroxylase (COG0654; EC 1.14.13.240): AKN87_RS06710 (WP_053102886.1, 403 aa), AKN87_RS06720 (WP_053102888.1, 409 aa)
- AarF, Probable protein kinase of UbiI (COG0661): AKN87_RS06015 (WP_053100278.1, 528 aa)
- UbiG, 2-polyprenyl-6-hydroxyphenol methylase (COG2227; EC 2.1.1.222): AKN87_RS02255 (WP_053102321.1, 233 aa), AKN87_RS07345 (WP_053102982.1, 253 aa), AKN87_RS10665 (WP_053103408.1, 254 aa)
- COQ7, Demethoxyubiquinone hydroxylase (COG2941; EC 1.14.99.60): AKN87_RS09830 (WP_053103327.1, 215 aa)
Not found in this genome: COQ4 (COG5031)
